Pentose phosphate pathway in Hujiaoplasma nucleasis zrk29

Genome GCF_013745115.1 (Mycoplasmota); 6 of 8 orthologous groups present.

- Zwf, Glucose-6-phosphate dehydrogenase (COG0364; EC 1.1.1.49): HF295_RS08085 (WP_312031668.1, 453 aa)
  D-glucose 6-phosphate + NADP(+) = 6-phospho-D-glucono-1,5-lactone + NADPH + H(+)
- Gnd, 6-phosphogluconate dehydrogenase (COG0362; EC 1.1.1.44): HF295_RS07845 (WP_312031620.1, 484 aa)
  6-phospho-D-gluconate + NADP(+) = D-ribulose 5-phosphate + CO2 + NADPH
- Rpe, Ribulose-5-phosphate 3-epimerase (COG0036; EC 5.1.3.1): HF295_RS00250 (WP_312031837.1, 212 aa), HF295_RS07075 (WP_312031468.1, 222 aa)
  D-ribulose 5-phosphate = D-xylulose 5-phosphate
- RpiB, Ribose 5-phosphate isomerase B (COG0698; EC 5.3.1.6): HF295_RS03410 (WP_312032450.1, 149 aa), HF295_RS07085 (WP_312031470.1, 147 aa)
  aldehydo-D-ribose 5-phosphate = D-ribulose 5-phosphate
- TktA, Transketolase (COG0021; EC 2.2.1.1): HF295_RS05175 (WP_312031115.1, 648 aa)
  D-sedoheptulose 7-phosphate + D-glyceraldehyde 3-phosphate = aldehydo-D-ribose 5-phosphate + D-xylulose 5-phosphate
- TalB, Transaldolase (COG0176; EC 2.2.1.2): HF295_RS08650 (WP_312031780.1, 213 aa)
  D-sedoheptulose 7-phosphate + D-glyceraldehyde 3-phosphate = D-erythrose 4-phosphate + beta-D-fructose 6-phosphate
Not found in this genome: Pgl (COG0363), RpiA (COG0120)
